Lipoprotein biosynthesis (diacylglyceryl transfer) in Legionella donaldsonii

Class: Protein modification. Proteins placed by automatic annotation (unreviewed entries).

Member: phosphatidylglycerol--prolipoprotein diacylglyceryl transferase (EC 2.5.1.145). Genes: lgt (NCTC13292_00158, A0A378IY75)
  L-cysteinyl-[prolipoprotein] + a 1,2-diacyl-sn-glycero-3-phospho-(1'-sn-glycerol) = an S-1,2-diacyl-sn-glyceryl-L-cysteinyl-[prolipoprotein] + sn-glycerol 1-phosphate + H(+) [RHEA:56712]
